# augustus_masked-scaffold05234-abinit-gene-0.0 targets (part 3 of 3)

Organism: Castanea mollissima
Source: PlantRegMap

Genes with the motif in their promoter, continued:
maker-scaffold03805-augustus-gene-0.19 maker-scaffold03806-augustus-gene-0.22 maker-scaffold03822-snap-gene-0.17 maker-scaffold03827-augustus-gene-0.17 maker-scaffold03827-augustus-gene-0.19 maker-scaffold03831-snap-gene-0.19 maker-scaffold03834-snap-gene-0.16 maker-scaffold03837-augustus-gene-0.19 maker-scaffold03849-augustus-gene-0.20 maker-scaffold03850-augustus-gene-0.15 maker-scaffold03857-augustus-gene-0.21 maker-scaffold03868-snap-gene-0.15 maker-scaffold03873-augustus-gene-0.22 maker-scaffold03876-augustus-gene-0.22 maker-scaffold03890-snap-gene-0.26 maker-scaffold03899-snap-gene-0.23 maker-scaffold03926-snap-gene-0.28 maker-scaffold03931-snap-gene-0.16 maker-scaffold03935-snap-gene-0.17 maker-scaffold03942-augustus-gene-0.11 maker-scaffold04000-augustus-gene-0.17 maker-scaffold04010-snap-gene-0.20 maker-scaffold04020-augustus-gene-0.25 maker-scaffold04042-augustus-gene-0.14 maker-scaffold04045-snap-gene-0.30
maker-scaffold04070-snap-gene-0.14 maker-scaffold04094-augustus-gene-0.12 maker-scaffold04098-augustus-gene-0.14 maker-scaffold04102-augustus-gene-0.32 maker-scaffold04141-augustus-gene-0.7 maker-scaffold04142-snap-gene-0.16 maker-scaffold04203-snap-gene-0.20 maker-scaffold04205-augustus-gene-0.14 maker-scaffold04231-snap-gene-0.31 maker-scaffold04242-snap-gene-0.15 maker-scaffold04269-augustus-gene-0.23 maker-scaffold04269-augustus-gene-0.26 maker-scaffold04286-augustus-gene-0.19 maker-scaffold04308-augustus-gene-0.16 maker-scaffold04333-augustus-gene-0.14 maker-scaffold04344-augustus-gene-0.9 maker-scaffold04347-augustus-gene-0.10 maker-scaffold04364-augustus-gene-0.23 maker-scaffold04371-snap-gene-0.18 maker-scaffold04373-augustus-gene-0.14 maker-scaffold04388-snap-gene-0.19 maker-scaffold04414-snap-gene-0.27 maker-scaffold04441-snap-gene-0.17 maker-scaffold04456-augustus-gene-0.10 maker-scaffold04465-augustus-gene-0.26
maker-scaffold04467-augustus-gene-0.8 maker-scaffold04469-snap-gene-0.19 maker-scaffold04470-augustus-gene-0.20 maker-scaffold04480-snap-gene-0.14 maker-scaffold04508-augustus-gene-0.9 maker-scaffold04526-augustus-gene-0.19 maker-scaffold04541-snap-gene-0.11 maker-scaffold04545-augustus-gene-0.17 maker-scaffold04558-augustus-gene-0.8 maker-scaffold04575-augustus-gene-0.13 maker-scaffold04595-snap-gene-0.21 maker-scaffold04603-snap-gene-0.26 maker-scaffold04631-augustus-gene-0.18 maker-scaffold04636-snap-gene-0.18 maker-scaffold04665-augustus-gene-0.12 maker-scaffold04668-snap-gene-0.22 maker-scaffold04676-augustus-gene-0.13 maker-scaffold04724-snap-gene-0.19 maker-scaffold04730-augustus-gene-0.13 maker-scaffold04746-snap-gene-0.20 maker-scaffold04746-snap-gene-0.22 maker-scaffold04747-augustus-gene-0.13 maker-scaffold04754-augustus-gene-0.13 maker-scaffold04755-snap-gene-0.16 maker-scaffold04777-snap-gene-0.20
maker-scaffold04816-augustus-gene-0.21 maker-scaffold04851-augustus-gene-0.19 maker-scaffold04858-snap-gene-0.9 maker-scaffold04889-snap-gene-0.30 maker-scaffold04889-snap-gene-0.33 maker-scaffold04898-augustus-gene-0.14 maker-scaffold04909-snap-gene-0.33 maker-scaffold04966-augustus-gene-0.12 maker-scaffold04980-augustus-gene-0.6 maker-scaffold05004-snap-gene-0.13 maker-scaffold05008-snap-gene-0.32 maker-scaffold05021-augustus-gene-0.11 maker-scaffold05022-snap-gene-0.13 maker-scaffold05041-snap-gene-0.17 maker-scaffold05050-snap-gene-0.20 maker-scaffold05119-augustus-gene-0.15 maker-scaffold05185-augustus-gene-0.9 maker-scaffold05219-snap-gene-0.17 maker-scaffold05224-augustus-gene-0.17 maker-scaffold05224-snap-gene-0.18 maker-scaffold05232-augustus-gene-0.16 maker-scaffold05312-augustus-gene-0.11 maker-scaffold05324-snap-gene-0.15 maker-scaffold05339-snap-gene-0.12 maker-scaffold05349-snap-gene-0.30
maker-scaffold05361-augustus-gene-0.17 maker-scaffold05373-augustus-gene-0.13 maker-scaffold05403-snap-gene-0.22 maker-scaffold05458-augustus-gene-0.14 maker-scaffold05471-snap-gene-0.9 maker-scaffold05514-augustus-gene-0.23 maker-scaffold05524-augustus-gene-0.20 maker-scaffold05549-augustus-gene-0.14 maker-scaffold05549-augustus-gene-0.15 maker-scaffold05657-snap-gene-0.13 maker-scaffold05665-augustus-gene-0.6 maker-scaffold05675-snap-gene-0.14 maker-scaffold05702-snap-gene-0.17 maker-scaffold05738-snap-gene-0.12 maker-scaffold05785-augustus-gene-0.10 maker-scaffold05820-snap-gene-0.15 maker-scaffold05834-augustus-gene-0.19 maker-scaffold05857-augustus-gene-0.13 maker-scaffold05863-augustus-gene-0.15 maker-scaffold05893-snap-gene-0.17 maker-scaffold05921-augustus-gene-0.11 maker-scaffold05930-snap-gene-0.24 maker-scaffold05932-snap-gene-0.7 maker-scaffold05939-snap-gene-0.19 maker-scaffold05953-snap-gene-0.11
maker-scaffold05986-snap-gene-0.21 maker-scaffold06055-snap-gene-0.18 maker-scaffold06100-snap-gene-0.16 maker-scaffold06134-snap-gene-0.27 maker-scaffold06143-snap-gene-0.16 maker-scaffold06168-augustus-gene-0.19 maker-scaffold06189-snap-gene-0.18 maker-scaffold06195-augustus-gene-0.7 maker-scaffold06205-augustus-gene-0.13 maker-scaffold06229-snap-gene-0.23 maker-scaffold06262-snap-gene-0.16 maker-scaffold06310-augustus-gene-0.11 maker-scaffold06366-snap-gene-0.28 maker-scaffold06371-snap-gene-0.15 maker-scaffold06380-snap-gene-0.9 maker-scaffold06382-augustus-gene-0.14 maker-scaffold06385-snap-gene-0.18 maker-scaffold06393-augustus-gene-0.9 maker-scaffold06432-augustus-gene-0.15 maker-scaffold06447-snap-gene-0.16 maker-scaffold06451-augustus-gene-0.21 maker-scaffold06451-snap-gene-0.25 maker-scaffold06455-snap-gene-0.18 maker-scaffold06460-snap-gene-0.14 maker-scaffold06465-snap-gene-0.14
maker-scaffold06515-snap-gene-0.17 maker-scaffold06528-snap-gene-0.11 maker-scaffold06542-snap-gene-0.9 maker-scaffold06572-augustus-gene-0.6 maker-scaffold06619-snap-gene-0.10 maker-scaffold06643-snap-gene-0.6 maker-scaffold06730-augustus-gene-0.21 maker-scaffold06764-augustus-gene-0.12 maker-scaffold06796-augustus-gene-0.12 maker-scaffold06816-augustus-gene-0.7 maker-scaffold06835-snap-gene-0.19 maker-scaffold06851-snap-gene-0.14 maker-scaffold06859-snap-gene-0.10 maker-scaffold06885-augustus-gene-0.11 maker-scaffold06890-snap-gene-0.9 maker-scaffold06900-augustus-gene-0.12 maker-scaffold06900-snap-gene-0.16 maker-scaffold06945-snap-gene-0.6 maker-scaffold06952-augustus-gene-0.16 maker-scaffold06991-snap-gene-0.13 maker-scaffold07020-snap-gene-0.8 maker-scaffold07040-augustus-gene-0.11 maker-scaffold07049-snap-gene-0.16 maker-scaffold07062-snap-gene-0.18 maker-scaffold07093-augustus-gene-0.14
maker-scaffold07219-augustus-gene-0.9 maker-scaffold07219-snap-gene-0.10 maker-scaffold07251-augustus-gene-0.9 maker-scaffold07281-snap-gene-0.7 maker-scaffold07290-snap-gene-0.13 maker-scaffold07319-augustus-gene-0.8 maker-scaffold07337-snap-gene-0.20 maker-scaffold07351-snap-gene-0.18 maker-scaffold07399-augustus-gene-0.6 maker-scaffold07511-augustus-gene-0.7 maker-scaffold07538-snap-gene-0.18 maker-scaffold07571-snap-gene-0.11 maker-scaffold07585-augustus-gene-0.11 maker-scaffold07636-snap-gene-0.8 maker-scaffold07661-augustus-gene-0.12 maker-scaffold07703-snap-gene-0.8 maker-scaffold07735-augustus-gene-0.17 maker-scaffold07776-snap-gene-0.7 maker-scaffold07781-augustus-gene-0.8 maker-scaffold07782-augustus-gene-0.11 maker-scaffold07790-snap-gene-0.15 maker-scaffold07794-snap-gene-0.11 maker-scaffold07835-snap-gene-0.14 maker-scaffold07840-snap-gene-0.12 maker-scaffold07854-snap-gene-0.23
maker-scaffold07877-augustus-gene-0.10 maker-scaffold07880-snap-gene-0.19 maker-scaffold07897-snap-gene-0.9 maker-scaffold07945-snap-gene-0.13 maker-scaffold07946-augustus-gene-0.14 maker-scaffold07949-snap-gene-0.12 maker-scaffold07968-snap-gene-0.11 maker-scaffold08025-augustus-gene-0.12 maker-scaffold08055-snap-gene-0.16 maker-scaffold08096-snap-gene-0.22 maker-scaffold08156-augustus-gene-0.10 maker-scaffold08197-augustus-gene-0.9 maker-scaffold08240-augustus-gene-0.10 maker-scaffold08272-snap-gene-0.6 maker-scaffold08386-augustus-gene-0.7 maker-scaffold08407-snap-gene-0.4 maker-scaffold08413-augustus-gene-0.8 maker-scaffold08503-augustus-gene-0.7 maker-scaffold08518-augustus-gene-0.9 maker-scaffold08602-snap-gene-0.11 maker-scaffold08701-snap-gene-0.7 maker-scaffold08727-snap-gene-0.13 maker-scaffold08750-augustus-gene-0.7 maker-scaffold08756-augustus-gene-0.10 maker-scaffold08779-snap-gene-0.12
maker-scaffold08836-augustus-gene-0.10 maker-scaffold08841-augustus-gene-0.2 maker-scaffold08873-snap-gene-0.14 maker-scaffold08905-snap-gene-0.8 maker-scaffold08960-augustus-gene-0.6 maker-scaffold08990-snap-gene-0.9 maker-scaffold09114-augustus-gene-0.4 maker-scaffold09123-snap-gene-0.18 maker-scaffold09228-snap-gene-0.11 maker-scaffold09275-augustus-gene-0.12 maker-scaffold09280-snap-gene-0.9 maker-scaffold09299-snap-gene-0.12 maker-scaffold09312-snap-gene-0.15 maker-scaffold09479-snap-gene-0.15 maker-scaffold09499-augustus-gene-0.4 maker-scaffold09526-snap-gene-0.9 maker-scaffold09571-snap-gene-0.8 maker-scaffold09625-snap-gene-0.10 maker-scaffold09712-augustus-gene-0.11 maker-scaffold09780-augustus-gene-0.8 maker-scaffold09832-snap-gene-0.7 maker-scaffold10014-snap-gene-0.12 maker-scaffold10034-augustus-gene-0.16 maker-scaffold10043-augustus-gene-0.8 maker-scaffold10043-augustus-gene-0.9
maker-scaffold10054-snap-gene-0.9 maker-scaffold10073-snap-gene-0.11 maker-scaffold10100-snap-gene-0.18 maker-scaffold10102-snap-gene-0.9 maker-scaffold10103-augustus-gene-0.9 maker-scaffold10127-augustus-gene-0.10 maker-scaffold10184-snap-gene-0.10 maker-scaffold10230-augustus-gene-0.7 maker-scaffold10248-snap-gene-0.5 maker-scaffold10360-snap-gene-0.13 maker-scaffold10362-augustus-gene-0.3 maker-scaffold10388-augustus-gene-0.6 maker-scaffold10448-augustus-gene-0.7 maker-scaffold10456-augustus-gene-0.12 maker-scaffold10513-augustus-gene-0.11 maker-scaffold10521-augustus-gene-0.8 maker-scaffold10580-augustus-gene-0.8 maker-scaffold10634-augustus-gene-0.7 maker-scaffold10644-augustus-gene-0.7 maker-scaffold10801-snap-gene-0.8 maker-scaffold10805-snap-gene-0.10 maker-scaffold10821-augustus-gene-0.7 maker-scaffold10824-augustus-gene-0.13 maker-scaffold10990-augustus-gene-0.7 maker-scaffold11006-snap-gene-0.10
maker-scaffold11102-augustus-gene-0.7 maker-scaffold11152-augustus-gene-0.11 maker-scaffold11271-snap-gene-0.24 maker-scaffold11369-augustus-gene-0.2 maker-scaffold11605-snap-gene-0.13 maker-scaffold11640-augustus-gene-0.5 maker-scaffold11657-augustus-gene-0.6 maker-scaffold11691-snap-gene-0.10 maker-scaffold11697-augustus-gene-0.5 maker-scaffold11705-snap-gene-0.11 maker-scaffold11777-augustus-gene-0.6 maker-scaffold11781-snap-gene-0.10 maker-scaffold11793-augustus-gene-0.6 maker-scaffold11883-augustus-gene-0.10 maker-scaffold11897-augustus-gene-0.9 maker-scaffold11944-snap-gene-0.5 maker-scaffold11954-snap-gene-0.10 maker-scaffold11988-snap-gene-0.16 maker-scaffold12040-snap-gene-0.9 maker-scaffold12065-snap-gene-0.6 maker-scaffold12068-augustus-gene-0.10 maker-scaffold12079-snap-gene-0.14 maker-scaffold12242-snap-gene-0.7 maker-scaffold12336-augustus-gene-0.8 maker-scaffold12382-augustus-gene-0.4
maker-scaffold12413-augustus-gene-0.5 maker-scaffold12500-augustus-gene-0.8 maker-scaffold12512-augustus-gene-0.9 maker-scaffold12905-snap-gene-0.10 maker-scaffold12944-augustus-gene-0.4 maker-scaffold12995-snap-gene-0.5 maker-scaffold13024-snap-gene-0.6 maker-scaffold13112-augustus-gene-0.3 maker-scaffold13117-snap-gene-0.10 maker-scaffold13163-snap-gene-0.2 maker-scaffold13171-snap-gene-0.4 maker-scaffold13322-augustus-gene-0.2 maker-scaffold13349-snap-gene-0.7 maker-scaffold13376-augustus-gene-0.2 maker-scaffold13542-augustus-gene-0.4 maker-scaffold13544-snap-gene-0.7 maker-scaffold13700-snap-gene-0.14 maker-scaffold13778-augustus-gene-0.4 maker-scaffold13815-augustus-gene-0.4 maker-scaffold13820-snap-gene-0.4 maker-scaffold13828-augustus-gene-0.7 maker-scaffold13929-augustus-gene-0.9 maker-scaffold14132-snap-gene-0.7 maker-scaffold14214-snap-gene-0.4 maker-scaffold14381-snap-gene-0.10
maker-scaffold14381-snap-gene-0.9 maker-scaffold14432-snap-gene-0.9 maker-scaffold14468-augustus-gene-0.7 maker-scaffold14518-augustus-gene-0.4 maker-scaffold14789-snap-gene-0.10 maker-scaffold14811-augustus-gene-0.4 maker-scaffold14953-snap-gene-0.3 maker-scaffold15109-augustus-gene-0.7 maker-scaffold15141-augustus-gene-0.4 maker-scaffold15152-snap-gene-0.2 maker-scaffold15155-augustus-gene-0.4 maker-scaffold15259-augustus-gene-0.3 maker-scaffold15361-snap-gene-0.5 maker-scaffold15387-snap-gene-0.6 maker-scaffold15504-snap-gene-0.8 maker-scaffold15608-snap-gene-0.8 maker-scaffold15613-snap-gene-0.6 maker-scaffold15698-snap-gene-0.0 maker-scaffold15916-snap-gene-0.5 maker-scaffold15950-snap-gene-0.6 maker-scaffold15955-augustus-gene-0.4 maker-scaffold16039-snap-gene-0.5 maker-scaffold16197-augustus-gene-0.4 maker-scaffold16404-snap-gene-0.8 maker-scaffold16405-snap-gene-0.9
maker-scaffold16433-snap-gene-0.4 maker-scaffold16492-augustus-gene-0.5 maker-scaffold16687-augustus-gene-0.5 maker-scaffold16728-snap-gene-0.3 maker-scaffold16895-snap-gene-0.4 maker-scaffold16935-snap-gene-0.3 maker-scaffold16957-augustus-gene-0.4 maker-scaffold17086-augustus-gene-0.1 maker-scaffold17153-snap-gene-0.3 maker-scaffold17357-augustus-gene-0.3 maker-scaffold17517-augustus-gene-0.4 maker-scaffold17662-augustus-gene-0.3 maker-scaffold18014-snap-gene-0.5 maker-scaffold18312-snap-gene-0.6 maker-scaffold18367-augustus-gene-0.6 maker-scaffold18386-augustus-gene-0.5 maker-scaffold18602-augustus-gene-0.5 maker-scaffold18710-snap-gene-0.8 maker-scaffold18791-snap-gene-0.2 maker-scaffold18979-snap-gene-0.4 maker-scaffold19179-snap-gene-0.5 maker-scaffold19641-snap-gene-0.6 maker-scaffold19661-augustus-gene-0.5 maker-scaffold19928-augustus-gene-0.2 maker-scaffold20208-snap-gene-0.4
maker-scaffold20324-snap-gene-0.3 maker-scaffold20749-augustus-gene-0.1 maker-scaffold20750-snap-gene-0.4 maker-scaffold20830-augustus-gene-0.2 maker-scaffold20895-snap-gene-0.4 maker-scaffold21108-snap-gene-0.5 maker-scaffold21249-snap-gene-0.9 maker-scaffold21373-augustus-gene-0.4 maker-scaffold21407-snap-gene-0.2 maker-scaffold21622-snap-gene-0.2 maker-scaffold21659-snap-gene-0.3 maker-scaffold21943-augustus-gene-0.2 maker-scaffold22198-snap-gene-0.3 maker-scaffold22356-snap-gene-0.6 maker-scaffold22420-augustus-gene-0.2 maker-scaffold22508-augustus-gene-0.2 maker-scaffold22537-snap-gene-0.5 maker-scaffold22692-augustus-gene-0.2 maker-scaffold22960-augustus-gene-0.2 maker-scaffold23053-snap-gene-0.3 maker-scaffold23682-snap-gene-0.3 maker-scaffold23792-snap-gene-0.3 maker-scaffold23856-snap-gene-0.3 maker-scaffold24099-snap-gene-0.4 maker-scaffold24145-augustus-gene-0.3
maker-scaffold24161-augustus-gene-0.4 maker-scaffold24816-augustus-gene-0.1 maker-scaffold25410-augustus-gene-0.3 maker-scaffold25617-snap-gene-0.4 maker-scaffold26187-augustus-gene-0.2 maker-scaffold26478-snap-gene-0.9 maker-scaffold27168-augustus-gene-0.0 maker-scaffold27319-augustus-gene-0.4 maker-scaffold27485-augustus-gene-0.4 maker-scaffold27543-augustus-gene-0.2 maker-scaffold27676-snap-gene-0.3 maker-scaffold28024-augustus-gene-0.3 maker-scaffold28088-augustus-gene-0.9 maker-scaffold28396-snap-gene-0.2 maker-scaffold28501-augustus-gene-0.2 maker-scaffold28713-snap-gene-0.2 maker-scaffold29682-snap-gene-0.2 maker-scaffold29725-snap-gene-0.3 maker-scaffold29790-snap-gene-0.7 maker-scaffold30101-snap-gene-0.3 maker-scaffold30699-augustus-gene-0.5 maker-scaffold31395-snap-gene-0.3 maker-scaffold31574-snap-gene-0.3 maker-scaffold33367-snap-gene-0.2 maker-scaffold33433-augustus-gene-0.6
maker-scaffold33764-augustus-gene-0.5 maker-scaffold34895-augustus-gene-0.2 maker-scaffold35408-snap-gene-0.5 maker-scaffold35420-snap-gene-0.1 maker-scaffold36070-augustus-gene-0.6 maker-scaffold36503-snap-gene-0.4 maker-scaffold36727-augustus-gene-0.3 maker-scaffold37437-snap-gene-0.6 maker-scaffold38903-augustus-gene-0.2 maker-scaffold39884-augustus-gene-0.4 maker-scaffold39991-augustus-gene-0.5 maker-scaffold40004-augustus-gene-0.5 maker-scaffold40218-snap-gene-0.4 maker-scaffold40727-augustus-gene-0.2 snap_masked-scaffold00048-abinit-gene-1.31 snap_masked-scaffold00059-abinit-gene-1.27 snap_masked-scaffold00116-abinit-gene-0.26 snap_masked-scaffold00136-abinit-gene-1.25 snap_masked-scaffold00150-abinit-gene-0.19 snap_masked-scaffold00163-abinit-gene-0.38 snap_masked-scaffold00172-abinit-gene-1.21 snap_masked-scaffold00222-abinit-gene-1.19 snap_masked-scaffold00258-abinit-gene-0.39 snap_masked-scaffold00274-abinit-gene-0.37 snap_masked-scaffold00305-abinit-gene-1.12
snap_masked-scaffold00359-abinit-gene-0.17 snap_masked-scaffold00395-abinit-gene-1.13 snap_masked-scaffold00453-abinit-gene-0.11 snap_masked-scaffold00531-abinit-gene-1.6 snap_masked-scaffold00801-abinit-gene-0.35 snap_masked-scaffold00985-abinit-gene-0.20 snap_masked-scaffold01008-abinit-gene-0.18 snap_masked-scaffold01008-abinit-gene-0.39 snap_masked-scaffold01179-abinit-gene-0.22 snap_masked-scaffold01198-abinit-gene-0.20 snap_masked-scaffold01227-abinit-gene-0.23 snap_masked-scaffold01307-abinit-gene-0.17 snap_masked-scaffold01314-abinit-gene-0.13 snap_masked-scaffold01327-abinit-gene-0.18 snap_masked-scaffold01414-abinit-gene-0.21 snap_masked-scaffold01447-abinit-gene-0.18 snap_masked-scaffold01464-abinit-gene-0.15 snap_masked-scaffold01585-abinit-gene-0.19 snap_masked-scaffold01667-abinit-gene-0.27 snap_masked-scaffold01735-abinit-gene-0.23 snap_masked-scaffold01751-abinit-gene-0.10 snap_masked-scaffold01802-abinit-gene-0.18 snap_masked-scaffold01953-abinit-gene-0.15 snap_masked-scaffold01968-abinit-gene-0.16 snap_masked-scaffold01989-abinit-gene-0.13
snap_masked-scaffold02225-abinit-gene-0.17 snap_masked-scaffold02243-abinit-gene-0.26 snap_masked-scaffold02245-abinit-gene-0.20 snap_masked-scaffold02299-abinit-gene-0.24 snap_masked-scaffold02326-abinit-gene-0.9 snap_masked-scaffold02329-abinit-gene-0.10 snap_masked-scaffold02395-abinit-gene-0.24 snap_masked-scaffold02395-abinit-gene-0.32 snap_masked-scaffold02422-abinit-gene-0.18 snap_masked-scaffold02567-abinit-gene-0.20 snap_masked-scaffold02570-abinit-gene-0.13 snap_masked-scaffold02673-abinit-gene-0.10 snap_masked-scaffold02721-abinit-gene-0.15 snap_masked-scaffold02735-abinit-gene-0.22 snap_masked-scaffold02754-abinit-gene-0.17 snap_masked-scaffold03044-abinit-gene-0.10 snap_masked-scaffold03075-abinit-gene-0.11 snap_masked-scaffold03248-abinit-gene-0.4 snap_masked-scaffold03262-abinit-gene-0.10 snap_masked-scaffold03308-abinit-gene-0.21 snap_masked-scaffold03327-abinit-gene-0.11 snap_masked-scaffold03377-abinit-gene-0.17 snap_masked-scaffold03390-abinit-gene-0.20 snap_masked-scaffold03417-abinit-gene-0.24 snap_masked-scaffold03479-abinit-gene-0.21
snap_masked-scaffold04102-abinit-gene-0.22 snap_masked-scaffold04187-abinit-gene-0.20 snap_masked-scaffold04231-abinit-gene-0.21 snap_masked-scaffold04275-abinit-gene-0.5 snap_masked-scaffold04313-abinit-gene-0.16 snap_masked-scaffold04403-abinit-gene-0.12 snap_masked-scaffold04528-abinit-gene-0.8 snap_masked-scaffold04563-abinit-gene-0.3 snap_masked-scaffold04617-abinit-gene-0.16 snap_masked-scaffold04630-abinit-gene-0.10 snap_masked-scaffold05020-abinit-gene-0.6 snap_masked-scaffold05026-abinit-gene-0.13 snap_masked-scaffold05046-abinit-gene-0.7 snap_masked-scaffold05217-abinit-gene-0.9 snap_masked-scaffold05425-abinit-gene-0.6 snap_masked-scaffold05539-abinit-gene-0.14 snap_masked-scaffold05793-abinit-gene-0.11 snap_masked-scaffold05840-abinit-gene-0.13 snap_masked-scaffold05972-abinit-gene-0.7 snap_masked-scaffold06052-abinit-gene-0.9 snap_masked-scaffold06140-abinit-gene-0.9 snap_masked-scaffold06275-abinit-gene-0.7 snap_masked-scaffold06349-abinit-gene-0.10 snap_masked-scaffold06356-abinit-gene-0.9 snap_masked-scaffold06432-abinit-gene-0.7
snap_masked-scaffold06722-abinit-gene-0.12 snap_masked-scaffold06753-abinit-gene-0.14 snap_masked-scaffold07118-abinit-gene-0.13 snap_masked-scaffold07271-abinit-gene-0.6 snap_masked-scaffold07651-abinit-gene-0.8 snap_masked-scaffold07658-abinit-gene-0.13 snap_masked-scaffold07752-abinit-gene-0.6 snap_masked-scaffold07879-abinit-gene-0.6 snap_masked-scaffold08045-abinit-gene-0.3 snap_masked-scaffold08045-abinit-gene-0.6 snap_masked-scaffold08952-abinit-gene-0.5 snap_masked-scaffold08997-abinit-gene-0.6 snap_masked-scaffold09152-abinit-gene-0.11 snap_masked-scaffold09191-abinit-gene-0.7 snap_masked-scaffold09694-abinit-gene-0.9 snap_masked-scaffold09803-abinit-gene-0.10 snap_masked-scaffold09840-abinit-gene-0.3 snap_masked-scaffold09854-abinit-gene-0.4 snap_masked-scaffold09860-abinit-gene-0.8 snap_masked-scaffold10024-abinit-gene-0.9 snap_masked-scaffold10234-abinit-gene-0.6 snap_masked-scaffold10379-abinit-gene-0.3 snap_masked-scaffold10486-abinit-gene-0.4 snap_masked-scaffold10486-abinit-gene-0.6 snap_masked-scaffold10769-abinit-gene-0.5
snap_masked-scaffold10795-abinit-gene-0.5 snap_masked-scaffold11139-abinit-gene-0.3 snap_masked-scaffold11373-abinit-gene-0.2 snap_masked-scaffold11643-abinit-gene-0.2 snap_masked-scaffold11763-abinit-gene-0.6 snap_masked-scaffold12483-abinit-gene-0.3 snap_masked-scaffold12706-abinit-gene-0.4 snap_masked-scaffold13134-abinit-gene-0.3 snap_masked-scaffold13606-abinit-gene-0.1 snap_masked-scaffold13820-abinit-gene-0.2 snap_masked-scaffold13826-abinit-gene-0.7 snap_masked-scaffold14210-abinit-gene-0.9 snap_masked-scaffold14395-abinit-gene-0.3 snap_masked-scaffold14620-abinit-gene-0.3 snap_masked-scaffold15132-abinit-gene-0.3 snap_masked-scaffold15167-abinit-gene-0.5 snap_masked-scaffold15802-abinit-gene-0.2 snap_masked-scaffold16167-abinit-gene-0.6 snap_masked-scaffold16352-abinit-gene-0.2 snap_masked-scaffold18145-abinit-gene-0.1 snap_masked-scaffold18282-abinit-gene-0.7 snap_masked-scaffold18818-abinit-gene-0.3 snap_masked-scaffold20207-abinit-gene-0.1 snap_masked-scaffold20888-abinit-gene-0.3 snap_masked-scaffold21249-abinit-gene-0.6
snap_masked-scaffold22865-abinit-gene-0.2 snap_masked-scaffold22934-abinit-gene-0.2 snap_masked-scaffold23201-abinit-gene-0.1 snap_masked-scaffold23271-abinit-gene-0.1 snap_masked-scaffold24064-abinit-gene-0.0 snap_masked-scaffold24064-abinit-gene-0.1 snap_masked-scaffold25142-abinit-gene-0.3 snap_masked-scaffold25243-abinit-gene-0.2 snap_masked-scaffold25394-abinit-gene-0.4 snap_masked-scaffold27242-abinit-gene-0.1 snap_masked-scaffold27637-abinit-gene-0.1 snap_masked-scaffold27663-abinit-gene-0.1 snap_masked-scaffold29725-abinit-gene-0.1 snap_masked-scaffold29760-abinit-gene-0.1 snap_masked-scaffold31061-abinit-gene-0.2 snap_masked-scaffold31444-abinit-gene-0.4 snap_masked-scaffold31471-abinit-gene-0.1 snap_masked-scaffold31522-abinit-gene-0.3 snap_masked-scaffold31522-abinit-gene-0.6 snap_masked-scaffold31833-abinit-gene-0.1 snap_masked-scaffold32004-abinit-gene-0.1 snap_masked-scaffold32185-abinit-gene-0.4 snap_masked-scaffold32965-abinit-gene-0.3 snap_masked-scaffold33444-abinit-gene-0.3 snap_masked-scaffold34484-abinit-gene-0.6
snap_masked-scaffold35224-abinit-gene-0.2 snap_masked-scaffold36134-abinit-gene-0.5 snap_masked-scaffold36251-abinit-gene-0.2 snap_masked-scaffold36395-abinit-gene-0.5 snap_masked-scaffold36491-abinit-gene-0.2 snap_masked-scaffold36664-abinit-gene-0.4 snap_masked-scaffold36678-abinit-gene-0.4 snap_masked-scaffold36789-abinit-gene-0.1 snap_masked-scaffold36931-abinit-gene-0.3 snap_masked-scaffold36972-abinit-gene-0.1 snap_masked-scaffold37524-abinit-gene-0.3 snap_masked-scaffold37550-abinit-gene-0.4 snap_masked-scaffold38216-abinit-gene-0.2 snap_masked-scaffold39397-abinit-gene-0.2 snap_masked-scaffold39435-abinit-gene-0.2 snap_masked-scaffold39770-abinit-gene-0.5 snap_masked-scaffold40299-abinit-gene-0.2 snap_masked-scaffold40531-abinit-gene-0.1 snap_masked-scaffold41034-abinit-gene-0.3 snap_masked-scaffold41153-abinit-gene-0.1 snap_masked-scaffold41153-abinit-gene-0.2
